2817478.3 (emmamglass/ProbioticsAndWomensHealth): Valine, leucine and isoleucine degradation
Organism: Bacillus hominis
23 reactions and 33 genes.
The model file names no subsystems; reactions are grouped by the subsystem or pathway that their identifiers have in BiGG, VMH, KEGG or MetaCyc, so a group may be only a fragment of its pathway.
Identifiers like btm:MC28_3456 are KEGG genes, often of other species, which seem to stand in for this genome's matching genes.

1. L-Valine:NAD+ oxidoreductase(deaminating) (rxn01045_c), EC 1.4.1.-, 1.4.1.23, 1.4.1.9
   H2O + NAD + L-Valine ⇌ NADH + NH3 + H+ + 3-Methyl-2-oxobutanoate  (cytosol)
   Genes: btm:MC28_3456

2. Valine Transaminase (rxn38055_c), EC 2.6.1.42, 2.6.1.6
   2-Oxoglutarate + L-Valine ⇌ L-Glutamate + 3-Methyl-2-oxobutanoate  (cytosol)
   Genes: bmyo:BG05_4495

3. Isoleucine Transaminase (rxn38053_c), EC 2.6.1.42
   2-Oxoglutarate + L-Isoleucine ⇌ L-Glutamate + 3MOP  (cytosol)
   Genes: bmyo:BG05_4495

4. BRANCHED-CHAINAMINOTRANSFERLEU-RXN (rxn38054_c), EC 2.6.1.42, 2.6.1.6, 2.6.1.67
   2-Oxoglutarate + L-Leucine ⇌ L-Glutamate + 4MOP  (cytosol)
   Genes: bmyo:BG05_4495

5. L-3-Amino-isobutanoate:2-oxoglutarate aminotransferase (rxn02926_c), EC 2.6.1.22
   L-3-Amino-isobutyrate + 2-Oxoglutarate ⇌ L-Glutamate + 3-Oxo-2-methylpropanoate  (cytosol)
   Genes: bce:BC0355 or bmyc:DJ92_3465

6. (S)-Methylmalonate semialdehyde:NAD+ oxidoreductase (rxn32720_c), EC 1.2.1.3
   3-Oxo-2-methylpropanoate + H2O + NAD ⇌ Methylmalonate + NADH + 2 H+  (cytosol)
   Genes: bal:BACI_c27950 or bcr:BCAH187_A3572 or btro:FJR70_05010 or btro:FJR70_28700 or bcr:BCAH187_A3579 or sld:T261_0279

7. L-leucine:NAD+ oxidoreductase(deaminating) (rxn00804_c), EC 1.4.1.9
   L-Leucine + H2O + NAD ⇌ 4MOP + NADH + NH3 + H+  (cytosol)
   Genes: btm:MC28_3456

8. 3-methyl-2-oxobutanoate dehydrogenase, 4-Methyl-2-oxopentanoate transforming (rxn35554_c), EC 1.2.4.4
   TPP + H+ + 4MOP ⇌ 3-Methyl-1-hydroxybutyl-TPP + CO2  (cytosol)
   Genes: bce:BC4158 or sta:STHERM_c19760 or btm:MC28_3453 or psub:Pelsub_P0923

9. 3-methyl-2-oxobutanoate dehydrogenase, 3-Methyl-2-oxopentanoate transforming (rxn35553_c), EC 1.2.4.4
   TPP + H+ + 3MOP ⇌ 2-Methyl-1-hydroxybutyl-TPP + CO2  (cytosol)
   Genes: bce:BC4158 or sta:STHERM_c19760 or btm:MC28_3453 or psub:Pelsub_P0923

10. 3-methyl-2-oxobutanoate dehydrogenase (rxn35549_c), EC 1.2.4.4
   TPP + H+ + 3-Methyl-2-oxobutanoate ⇌ CO2 + 2-Methyl-1-hydroxypropyl-TPP  (cytosol)
   Genes: bce:BC4158 or sta:STHERM_c19760 or btm:MC28_3453 or psub:Pelsub_P0923

11. 3-methyl-2-oxobutanoate dehydrogenase, 2-Methyl-1-hydroxypropyl-ThPP transforming (rxn35551_c), EC 1.2.4.4
   2-Methyl-1-hydroxypropyl-TPP + Lipoamide ⇌ TPP + S-(2-Methylpropionyl)-dihydrolipoamide  (cytosol)
   Genes: bce:BC4158 or sta:STHERM_c19760 or btm:MC28_3453 or psub:Pelsub_P0923

12. Dihydrolipoyllysine-Residue (2-Methylpropanoyl)Transferase, Isobutyryl-Coa Forming (rxn35538_c), EC 2.3.1.168
   CoA + S-(2-Methylpropionyl)-dihydrolipoamide ⇌ Isobutyryl-CoA + Dihydrolipoamide  (cytosol)
   Genes: bwe:BcerKBAB4_4001

13. 3-Hydroxy-2-methylpropanoate:NAD+ oxidoreductase (rxn35544_c), EC 1.1.1.31, 1.1.1.35
   (2R)-3-hydroxy-2-methylpropanoate + NAD ⇌ (2S)-2-methyl-3-oxopropanoate + NADH + H+  (cytosol)
   Genes: ban:BA_2353 or bwe:BcerKBAB4_3871 or bwe:BcerKBAB4_2160 or rhj:HZY79_16025 or sro:Sros_6151

14. Methylmalonate-Semialdehyde Dehydrogenase (Acylating) (rxn35548_c), EC 1.2.1.27
   NAD + CoA + (2S)-2-methyl-3-oxopropanoate ⇌ NADH + CO2 + Propionyl-CoA  (cytosol)
   Genes: bwe:BcerKBAB4_2161

15. Acetyl-Coa C-Acyltransferase (rxn33120_c), EC 2.3.1.16, 2.3.1.9
   2-Methylacetoacetyl-CoA + CoA ⇌ Acetyl-CoA + Propionyl-CoA  (cytosol)
   Genes: bcef:BcrFT9_03999

16. Propionyl-Coa Carboxylase (rxn20619_c), EC 6.4.1.3
   ATP + Propionyl-CoA + H2CO3 → ADP + Phosphate + H+ + D-methylmalonyl-CoA  (cytosol)
   Genes: jte:ASJ30_11395

17. Methylmalonyl-Coa Epimerase (rxn01996_c), EC 5.1.99.1
   L-methylmalonyl-CoA ⇌ D-methylmalonyl-CoA  (cytosol)
   Genes: bwd:CT694_10475 or gfe:Gferi_16885 or bon:A361_15830

18. Isovaleryl-Coa Dehydrogenase (rxn27956_c), EC 1.3.8.4, 1.3.99.10, 1.3.99.3
   Isovaleryl-CoA + FAD ⇌ Dimethylacryloyl-CoA + FADH2  (cytosol)
   Genes: boz:DBV39_08730 or btk:BT9727_2128 or btk:BT9727_2327

19. Enoyl-Coa Hydratase, 3-Hydroxyisovaleryl-Coa Forming (rxn35541_c), EC 4.2.1.17
   H2O + Dimethylacryloyl-CoA ⇌ 3-Hydroxyisovaleryl-CoA  (cytosol)
   Genes: bson:S101395_02532 or dex:HWD60_13890

20. (S)-3-Hydroxyisobutyryl-CoA hydro-lyase (rxn02949_c), EC 4.2.1.17
   Methacrylyl-CoA + H2O ⇌ (S)-3-Hydroxyisobutyryl-CoA  (cytosol)
   Genes: bson:S101395_02532 or dex:HWD60_13890

21. Unsaturated Acyl-Coa Hydratase (rxn37861_c), EC 4.2.1.17
   2-methyl-3-hydroxy-butyryl-CoA ⇌ Tiglyl-CoA + H2O  (cytosol)
   Genes: bson:S101395_02532 or dex:HWD60_13890

22. (R)-Methylmalonyl-Coa Coa-Carbonylmutase (rxn20202_c), EC 5.4.99.2
   L-methylmalonyl-CoA ⇌ Succinyl-CoA  (cytosol)
   Genes: lis:LIL_20263

23. Methylglutaconyl-Coa Hydratase (rxn32471_c), EC 4.2.1.18
   HMG-CoA ⇌ 3-Methylglutaconyl-CoA + H2O  (cytosol)
   Genes: agn:AFK25_01030